EMBL GEMs Chloroflexus aggregans DSM 9485: Nucleotide Salvage Pathway
Organism: Chloroflexus aggregans DSM 9485
91 reactions and 47 genes.
The model file names no subsystems; reactions are grouped by the subsystem or pathway that their identifiers have in BiGG, VMH, KEGG or MetaCyc, so a group may be only a fragment of its pathway.

reaction | equation | compartment | EC | gene rule | PMID
ADK1: Adenylate kinase | AMP + ATP ⇌ 2 ADP | cytosol | 2.7.4.3 | WP_015941717.1 or WP_015942452.1 | -
ADK3: Adentylate kinase (GTP) | AMP + GTP ⇌ ADP + GDP | cytosol | 2.7.4.4 | WP_015941717.1 or WP_015942452.1 | -
AP4AS: Ap4A synthetase | 2 ATP + H+ → P1,P4-Bis(5'-adenosyl) tetraphosphate + Diphosphate | cytosol | 2.7.7 | WP_041470556.1 | -
AP4AH: Ap4A hydrolase | P1,P4-Bis(5'-adenosyl) tetraphosphate + H2O → 2 ADP + 2 H+ | cytosol | 3.6.1.41 | - | -
ATPHs: ATP amine hydrolysis (spontaneous) | ATP + H+ + H2O → ITP + Ammonium | cytosol | 3.5.4.18 | none (spontaneous) | -
ADK4: Adentylate kinase (ITP) | AMP + ITP ⇌ ADP + IDP | cytosol | - | WP_015941717.1 or WP_015942452.1 | -
NTP10: Nucleoside-triphosphatase (ITP) | H2O + ITP → H+ + IDP + Phosphate | cytosol | 3.6.1.5 | WP_015941064.1 | -
NTPP9: Nucleoside triphosphate pyrophosphorylase (itp) | H2O + ITP → H+ + IMP + Diphosphate | cytosol | 3.6.1.8 | WP_015941923.1 | -
NTD11: 5'-nucleotidase (IMP) | H2O + IMP → Inosine + Phosphate | cytosol | 3.1.3.5 | WP_012616139.1 | -
PUNP5: Purine-nucleoside phosphorylase (Inosine) | Inosine + Phosphate ⇌ Hypoxanthine + Alpha-D-Ribose 1-phosphate | cytosol | 2.4.2.15 | WP_012616052.1 | -
HXAND: Hypoxanthine dehydrogenase | H2O + Hypoxanthine + NAD+ → H+ + NADH + Xanthine | cytosol | 1.17.1.4 | WP_015941122.1 or WP_015941557.1 or WP_015941615.1 | -
PUNP7: Purine-nucleoside phosphorylase (Xanthosine) | Phosphate + Xanthosine ⇌ Alpha-D-Ribose 1-phosphate + Xanthine | cytosol | 2.4.2.1 | WP_012616052.1 | -
PUNP1: Purine-nucleoside phosphorylase (Adenosine) | Adenosine + Phosphate ⇌ Adenine + Alpha-D-Ribose 1-phosphate | cytosol | 2.4.2.1 | WP_012616052.1 | -
ADPT: Adenine phosphoribosyltransferase | Adenine + 5-Phospho-alpha-D-ribose 1-diphosphate → AMP + Diphosphate | cytosol | 2.4.2.8 | WP_015942310.1 | -
PUNP2: Purine-nucleoside phosphorylase (Deoxyadenosine) | Deoxyadenosine + Phosphate ⇌ 2-Deoxy-D-ribose 1-phosphate + Adenine | cytosol | 2.4.2.1 | WP_012616052.1 | -
DURIPP: Deoxyuridine phosphorylase | Deoxyuridine + Phosphate ⇌ 2-Deoxy-D-ribose 1-phosphate + Uracil | cytosol | 2.4.2.4 | WP_012616052.1 or WP_041471118.1 | -
PUNP4: Purine-nucleoside phosphorylase (Deoxyguanosine) | Deoxyguanosine + Phosphate ⇌ 2-Deoxy-D-ribose 1-phosphate + Guanine | cytosol | 2.4.2.4 | WP_012616052.1 | -
PUNP6: Purine-nucleoside phosphorylase (Deoxyinosine) | Deoxyinosine + Phosphate ⇌ 2-Deoxy-D-ribose 1-phosphate + Hypoxanthine | cytosol | 2.4.2.4 | WP_012616052.1 | -
TMDPP: Thymidine phosphorylase | Phosphate + Thymidine ⇌ 2-Deoxy-D-ribose 1-phosphate + Thymine | cytosol | 2.4.2.4 | WP_041471118.1 | -
HXPRT: Hypoxanthine phosphoribosyltransferase (Hypoxanthine) | Hypoxanthine + 5-Phospho-alpha-D-ribose 1-diphosphate → IMP + Diphosphate | cytosol | 2.4.2.8 | WP_015941388.1 | -
GUAPRT: Guanine phosphoribosyltransferase | Guanine + 5-Phospho-alpha-D-ribose 1-diphosphate → GMP + Diphosphate | cytosol | 2.4.2.8 | WP_015941388.1 or WP_015942310.1 | -
GK1: Guanylate kinase (GMP:ATP) | ATP + GMP ⇌ ADP + GDP | cytosol | 2.7.4.8 | WP_015940624.1 | -
NTD9: 5'-nucleotidase (GMP) | GMP + H2O → Guanosine + Phosphate | cytosol | 3.1.3.5 | WP_012615934.1 or WP_012616139.1 | -
PUNP3: Purine-nucleoside phosphorylase (Guanosine) | Guanosine + Phosphate ⇌ Guanine + Alpha-D-Ribose 1-phosphate | cytosol | 2.4.2.15 | WP_012616052.1 | -
PYNP2r: Pyrimidine-nucleoside phosphorylase (uracil) | Phosphate + Uridine ⇌ Alpha-D-Ribose 1-phosphate + Uracil | cytosol | 2.4.2.3 | WP_041471118.1 | -
UPPRT: Uracil phosphoribosyltransferase | 5-Phospho-alpha-D-ribose 1-diphosphate + Uracil → Diphosphate + UMP | cytosol | 2.4.2.9 | WP_015940910.1 or WP_015942053.1 | -
NTD2: 5'-nucleotidase (UMP) | H2O + UMP → Phosphate + Uridine | cytosol | 3.1.3.5 | WP_012615934.1 or WP_012616139.1 | -
URIK1: Uridine kinase  ATPUridine | ATP + Uridine → ADP + H+ + UMP | cytosol | 2.7.1.48 | WP_012616656.1 | -
UMPK: UMP kinase | ATP + UMP ⇌ ADP + UDP | cytosol | 2.7.4.4 | WP_012615832.1 or WP_015940428.1 | -
URIK2: Uridine kinase (GTP:Uridine) | GTP + Uridine → GDP + H+ + UMP | cytosol | 2.7.1.48 | WP_012616656.1 | -
XPPT: Xanthine phosphoribosyltransferase | 5-Phospho-alpha-D-ribose 1-diphosphate + Xanthine → Diphosphate + Xanthosine 5'-phosphate | cytosol | 2.4.2.8 | WP_015940877.1 | -
NTD10: 5'-nucleotidase (XMP) | H2O + Xanthosine 5'-phosphate → Phosphate + Xanthosine | cytosol | 3.1.3.5 | WP_012615934.1 or WP_012616139.1 | -
CYTK1: Cytidylate kinase (CMP) | ATP + CMP ⇌ ADP + CDP | cytosol | 2.7.4.25 | WP_015940428.1 | -
NDPK3: Nucleoside-diphosphate kinase (ATP:CDP) | ATP + CDP ⇌ ADP + CTP | cytosol | 2.7.4.6 | WP_015941532.1 | -
NTP5: Nucleoside-triphosphatase (CTP) | CTP + H2O → CDP + H+ + Phosphate | cytosol | 3.6.1.5 | WP_015941064.1 | -
PYK4: Pyruvate kinase(4) | CDP + H+ + Phosphoenolpyruvate → CTP + Pyruvate | cytosol | 2.7.1.40 | WP_012615624.1 | -
NTPP4: Nucleoside triphosphate pyrophosphorylase (ctp) | CTP + H2O → CMP + H+ + Diphosphate | cytosol | 3.6.1.8 | WP_012616291.1 | -
RNDR3: Ribonucleoside-diphosphate reductase (CDP) | CDP + Reduced thioredoxin → DCDP + H2O + Oxidized thioredoxin | cytosol | 1.17.4.1 | WP_012615965.1 or WP_015941487.1 or WP_015942153.1 | -
CYTK2: Cytidylate kinase (dCMP) | ATP + DCMP ⇌ ADP + DCDP | cytosol | 2.7.4.25 | WP_015940428.1 | -
NDPK7: Nucleoside-diphosphate kinase (ATP:dCDP) | ATP + DCDP ⇌ ADP + DCTP | cytosol | 2.7.4.6 | WP_015941532.1 | -
DCTPD: DCTP deaminase | DCTP + H+ + H2O → DUTP + Ammonium | cytosol | 3.5.4.13 | WP_015941177.1 | -
NDPK6: Nucleoside-diphosphate kinase (ATP:dUDP) | ATP + DUDP ⇌ ADP + DUTP | cytosol | 2.7.4.6 | WP_015941532.1 | -
NTPP3: Nucleoside triphosphate pyrophosphorylase (dctp) | DCTP + H2O → DCMP + H+ + Diphosphate | cytosol | 3.6.1.65 | WP_012616291.1 | -
NTD3: 5'-nucleotidase (dCMP) | DCMP + H2O → Deoxycytidine + Phosphate | cytosol | 3.1.3.89 | WP_012615934.1 or WP_012616139.1 | -
DCYTD: Deoxycytidine deaminase | Deoxycytidine + H+ + H2O → Deoxyuridine + Ammonium | cytosol | 3.5.4.5 | WP_083768878.1 | -
DURIK1: Deoxyuridine kinase (ATP:Deoxyuridine) | ATP + Deoxyuridine → ADP + DUMP + H+ | cytosol | 2.7.1.21 | WP_015941792.1 | -
NTD1: 5'-nucleotidase (dUMP) | DUMP + H2O → Deoxyuridine + Phosphate | cytosol | 3.1.3.89 | WP_012615934.1 or WP_012616139.1 | -
URIDK2r: Uridylate kinase (dUMP) | ATP + DUMP ⇌ ADP + DUDP | cytosol | 2.7.4.9 | WP_012615832.1 or WP_015940428.1 or WP_015941656.1 | -
DGUNC: Diguanylate cyclase | 2 GTP → 2 Diphosphate + Cyclic diguanosine monophosphate | cytosol | - | WP_012615353.1 or WP_012615704.1 or WP_012615921.1 or WP_012616075.1 or WP_012616553.1 or WP_015940586.1 or WP_015941848.1 or WP_015942006.1 or WP_015942007.1 or WP_015942188.1 | -
GTPH1: GTP diphosphohydrolase | GTP + 2 H2O → GMP + 2 H+ + 2 Phosphate | cytosol | 3.6.1.5 | WP_015941259.1 | -
GTPHs: GTP amine hydrolysis (spontaneous) | GTP + H+ + H2O → Ammonium + XTP | cytosol | - | none (spontaneous) | -
NTPP11: Nucleoside triphosphate pyrophosphorylase (xtp) | H2O + XTP → H+ + Diphosphate + Xanthosine 5'-phosphate | cytosol | 3.6.1.66 | WP_015941923.1 | -
LDGUNPD: Linear diguanylate phosphodiesterase | H2O + 5-Phosphoguanylyl(3->5)guanosine → 2 GMP + H+ | cytosol | - | - | -
NDPK1: Nucleoside-diphosphate kinase (ATP:GDP) | ATP + GDP ⇌ ADP + GTP | cytosol | 2.7.4.6 | WP_015941532.1 | -
NDPK2: Nucleoside-diphosphate kinase (ATP:UDP) | ATP + UDP ⇌ ADP + UTP | cytosol | 2.7.4.6 | WP_015941532.1 | -
NTPP8: Nucleoside triphosphate pyrophosphorylase (utp) | H2O + UTP → H+ + Diphosphate + UMP | cytosol | 3.6.1.8 | WP_012616291.1 | -
NNATr: Nicotinate-nucleotide adenylyltransferase | ATP + H+ + Nicotinate D-ribonucleotide ⇌ Deamino-NAD+ + Diphosphate | cytosol | 2.7.7.18 | WP_015941795.1 | -
NTD4: 5'-nucleotidase (CMP) | CMP + H2O → Cytidine + Phosphate | cytosol | 3.1.3.91 | WP_012615934.1 or WP_012616139.1 | -
CYTD: Cytidine deaminase | Cytidine + H+ + H2O → Ammonium + Uridine | cytosol | 3.5.4.5 | WP_083768878.1 | -
CYTDK1: ATP:cytidine 5'-phosphotransferase | ATP + Cytidine → ADP + CMP + H+ | cytosol | 2.7.1.48 | WP_012616656.1 | -
CYTDK2: Cytidine kinase (GTP) | Cytidine + GTP → CMP + GDP + H+ | cytosol | 2.7.1.48 | WP_012616656.1 | -
NTD7: 5'-nucleotidase (AMP) | AMP + H2O → Adenosine + Phosphate | cytosol | 3.1.3.5 | WP_012615934.1 or WP_012616139.1 | -
ADA: Adenosine deaminase | Adenosine + H+ + H2O → Inosine + Ammonium | cytosol | 3.5.4.4 | WP_015941883.1 | -
ADNK1: Adenosine kinase | Adenosine + ATP → ADP + AMP + H+ | cytosol | 2.7.1.74 | WP_015941717.1 or WP_015942246.1 | -
NTP3: Nucleoside-triphosphatase (GTP) | GTP + H2O → GDP + H+ + Phosphate | cytosol | 3.6.5.6 | WP_015941064.1 | -
NTPP2: Nucleoside triphosphate pyrophosphorylase (gtp) | GTP + H2O → GMP + H+ + Diphosphate | cytosol | 3.6.1.8 | WP_012615813.1 or WP_012616291.1 | -
NTPP6: Nucleoside triphosphate pyrophosphorylase (atp) | ATP + H2O → AMP + H+ + Diphosphate | cytosol | 3.6.1.8 | WP_012616291.1 | -
PYK2: Pyruvate kinase(2) | H+ + Phosphoenolpyruvate + UDP → Pyruvate + UTP | cytosol | 2.7.1.40 | WP_012615624.1 | -
PYK3: Pyruvate kinase(3) | GDP + H+ + Phosphoenolpyruvate → GTP + Pyruvate | cytosol | 2.7.1.40 | WP_012615624.1 | -
RNDR1: Ribonucleoside-diphosphate reductase (ADP) | ADP + Reduced thioredoxin → DADP + H2O + Oxidized thioredoxin | cytosol | 1.17.4.1 | WP_012615965.1 or WP_015941487.1 or WP_015942153.1 | -
DADK: Deoxyadenylate kinase | ATP + DAMP ⇌ ADP + DADP | cytosol | 2.7.4.3 | WP_015941717.1 or WP_015942452.1 | -
NDPK8: Nucleoside-diphosphate kinase (ATP:dADP) | ATP + DADP ⇌ ADP + DATP | cytosol | 2.7.4.6 | WP_015941532.1 | -
DATPHs: DATP amine hydrolysis (spontaneous) | DATP + H+ + H2O → DITP + Ammonium | cytosol | - | none (spontaneous) | -
NTPP10: Nucleoside triphosphate pyrophosphorylase (ditp) | DITP + H2O → DIMP + H+ + Diphosphate | cytosol | 3.6.1.66 | WP_015941923.1 | -
NTD12: 5'-nucleotidase (dIMP) | DIMP + H2O → Deoxyinosine + Phosphate | cytosol | - | WP_012616139.1 | -
NTPP5: Nucleoside triphosphate pyrophosphorylase (datp) | DATP + H2O → DAMP + H+ + Diphosphate | cytosol | 3.6.1.19 | WP_012616291.1 | -
NTD6: 5'-nucleotidase (dAMP) | DAMP + H2O → Deoxyadenosine + Phosphate | cytosol | 3.1.3.89 | WP_012615934.1 or WP_012616139.1 | -
DADA: Deoxyadenosine deaminase | Deoxyadenosine + H+ + H2O → Deoxyinosine + Ammonium | cytosol | 3.5.4.4 | WP_015941883.1 | -
RNDR2: Ribonucleoside-diphosphate reductase (GDP) | GDP + Reduced thioredoxin → DGDP + H2O + Oxidized thioredoxin | cytosol | 1.17.4.1 | WP_012615965.1 or WP_015941487.1 or WP_015942153.1 | -
DGK1: Deoxyguanylate kinase (dGMP:ATP) | ATP + DGMP ⇌ ADP + DGDP | cytosol | 2.7.4.8 | WP_015940624.1 | -
NDPK5: Nucleoside-diphosphate kinase (ATP:dGDP) | ATP + DGDP ⇌ ADP + DGTP | cytosol | 2.7.4.6 | WP_015941532.1 | -
NTPP1: Nucleoside triphosphate pyrophosphorylase (dgtp) | DGTP + H2O → DGMP + H+ + Diphosphate | cytosol | 3.6.1.19 | WP_012615813.1 or WP_012616291.1 | -
NTD8: 5'-nucleotidase (dGMP) | DGMP + H2O → Deoxyguanosine + Phosphate | cytosol | 3.1.3.89 | WP_012615934.1 or WP_012616139.1 | -
NTPTP1: Nucleoside triphosphate tripolyhydrolase | DGTP + H2O → Deoxyguanosine + Inorganic triphosphate | cytosol | 3.1.5.1 | WP_012616057.1 | -
RNDR4: Ribonucleoside-diphosphate reductase (UDP) | Reduced thioredoxin + UDP → DUDP + H2O + Oxidized thioredoxin | cytosol | 1.17.4.1 | WP_012615965.1 or WP_015941487.1 or WP_015942153.1 | -
RNTR1c2: Ribonucleoside-triphosphate reductase (ATP) (flavodoxin) | ATP + 2 Flavodoxin reduced + 2 H+ → DATP + 2 Flavodoxin semi oxidized + H2O | cytosol | - | - | -
DTMPK: DTMP kinase | ATP + DTMP ⇌ ADP + DTDP | cytosol | 2.7.4.9 | WP_015941656.1 | -
NDPK4: Nucleoside-diphosphate kinase (ATP:dTDP) | ATP + DTDP ⇌ ADP + DTTP | cytosol | 2.7.4.6 | WP_015941532.1 | -
NTPP7: Nucleoside triphosphate pyrophosphorylase (dttp) | DTTP + H2O → DTMP + H+ + Diphosphate | cytosol | 3.6.1.19 | WP_012616291.1 | -
NTD5: 5'-nucleotidase (dTMP) | DTMP + H2O → Phosphate + Thymidine | cytosol | 3.1.3.89 | WP_012615934.1 or WP_012616139.1 | -
TMDK1: Thymidine kinase (ATP:thymidine) | ATP + Thymidine → ADP + DTMP + H+ | cytosol | 2.7.1.21 | WP_015941792.1 | -